MapMan bin: Coenzyme metabolism > iron-sulfur cluster assembly machinery > plastidial SUF system > transfer phase
Species: Manihot esculenta
Database: MapMan bin assignment (MapMan store resource 540)
Identifier: 7.11.1.2
Parent bin: Coenzyme metabolism > iron-sulfur cluster assembly machinery > plastidial SUF system
Child terms with annotated genes: Coenzyme metabolism > iron-sulfur cluster assembly machinery > plastidial SUF system > transfer phase > scaffold protein (SUF-A) (1); Coenzyme metabolism > iron-sulfur cluster assembly machinery > plastidial SUF system > transfer phase > scaffold protein (NFU1/2/3) (3); Coenzyme metabolism > iron-sulfur cluster assembly machinery > plastidial SUF system > transfer phase > scaffold protein (HCF101) (1); Coenzyme metabolism > iron-sulfur cluster assembly machinery > plastidial SUF system > transfer phase > assembly factor (COG0354p/IBA57.2) (1)

Coenzyme metabolism > iron-sulfur cluster assembly machinery > plastidial SUF system > transfer phase > scaffold protein (SUF-A) (1):
manes.13g071100

Coenzyme metabolism > iron-sulfur cluster assembly machinery > plastidial SUF system > transfer phase > scaffold protein (NFU1/2/3) (3):
LOC110604257, LOC110616267, manes.14g156700

Coenzyme metabolism > iron-sulfur cluster assembly machinery > plastidial SUF system > transfer phase > scaffold protein (HCF101) (1):
LOC110603000

Coenzyme metabolism > iron-sulfur cluster assembly machinery > plastidial SUF system > transfer phase > assembly factor (COG0354p/IBA57.2) (1):
- LOC110619832 (putative transferase At1g60990, chloroplastic)
